A KEGG organism pathway
Organism: Pleomorphomonas sp. SM30 (Prokaryotes > Bacteria > Alphaproteobacteria > Pleomorphomonas)
Projected from a reference pathway through KEGG orthologs, so not all of it need apply to this organism.

Reaction sequence 1
(1) Nitrate <=> Nitrite. Nitrite + Acceptor + H2O <=> Nitrate + Reduced acceptor (R00798, EC 1.7.99.-). Catalysed by assimilatory nitrate reductase catalytic subunit: bisC (OHA_1_02053).
(2) Nitrite => Ammonia. Ammonia + 3 NAD+ + 2 H2O <=> Nitrite + 3 NADH + 3 H+ (R00787, EC 1.7.1.4). Catalysed by nitrite reductase [NAD(P)H] small subunit: nasE (OHA_1_02054); nitrite reductase [NAD(P)H] large subunit: nirB (OHA_1_02055). Alternatively: Ammonia + 3 NADP+ + 2 H2O <=> Nitrite + 3 NADPH + 3 H+ (R00789, EC 1.7.1.4). Catalysed by nitrite reductase [NAD(P)H] small subunit: nasE; nitrite reductase [NAD(P)H] large subunit: nirB.

Reaction sequence 2 (genes listed for only part of it)
(1) Nitrate <=> Nitrite. Reaction R00798 (bisC), as in step 1 of reaction sequence 1.
(2) Nitrite => Nitric oxide. Nitric oxide + H2O + Ferricytochrome c <=> Nitrite + Ferrocytochrome c + H+ (R00783, EC 1.7.2.1). Catalysed by nitrite reductase (NO-forming): nirK (OHA_1_03433). Alternatively: Nitric oxide + H2O + Oxidized azurin <=> Nitrite + Reduced azurin + H+ (R00785, EC 1.7.2.1). Catalysed by nitrite reductase (NO-forming): nirK.
(3) Nitric oxide => Nitrous oxide. Reaction R00294. No gene is listed for this step.
(4) Nitrous oxide => Nitrogen. Nitrogen + 2 Ferricytochrome c + H2O <=> Nitrous oxide + 2 Ferrocytochrome c + 2 H+ (R02804, EC 1.7.2.4). Catalysed by nitrous-oxide reductase: nosZ (OHA_1_04062).

Further reactions
  Nitrogen => Ammonia. 16 ATP + Nitrogen + 8 Reduced ferredoxin + 8 H+ + 16 H2O <=> 16 Orthophosphate + 16 ADP + 8 Oxidized ferredoxin + 2 Ammonia + Hydrogen (R05185, EC 1.18.6.1). Catalysed by nitrogenase molybdenum-iron protein alpha chain: nifD_1 (OHA_1_01538); nitrogenase iron protein NifH: nifH (OHA_1_01537); nitrogenase molybdenum-iron protein beta chain: nifK1 (OHA_1_01539).
  Ammonia => L-Glutamine. ATP + L-Glutamate + Ammonia <=> ADP + Orthophosphate + L-Glutamine (R00253, EC 6.3.1.2). Catalysed by glutamine synthetase: puuA_2 (OHA_1_03944), puuA_3 (OHA_1_03946), puuA_4 (OHA_1_04388), glnA_3 (OHA_1_02013), glnA (OHA_1_00390), glnA_2 (OHA_1_01315), puuA_1 (OHA_1_02981).
  L-Glutamate <=> Ammonia. L-Glutamate + NAD+ + H2O <=> 2-Oxoglutarate + Ammonia + NADH + H+ (R00243, EC 1.4.1.2). Catalysed by glutamate dehydrogenase: gdhB (OHA_1_02679).
  L-Glutamate <=> Ammonia. L-Glutamate + NADP+ + H2O <=> 2-Oxoglutarate + Ammonia + NADPH + H+ (R00248, EC 1.4.1.13). Catalysed by glutamate synthase (NADPH) large chain: gltB (OHA_1_03515); glutamate synthase (NADPH) small chain: gltD (OHA_1_03512).
  L-Glutamine => L-Glutamate. 2 L-Glutamate + NADP+ <=> L-Glutamine + 2-Oxoglutarate + NADPH + H+ (R00114, EC 1.4.1.13). Catalysed by glutamate synthase (NADPH) large chain: gltB; glutamate synthase (NADPH) small chain: gltD.
  CO2 => HCO3-. HCO3- + H+ <=> CO2 + H2O (R10092, EC 4.2.1.1). Catalysed by carbonic anhydrase: cynT (OHA_1_03091).
  Formamide => Ammonia + Formate. Formamide + H2O <=> Formate + Ammonia (R00524, EC 3.5.1.49). Catalysed by formamidase: amiF (OHA_1_04332).
  Nitrile => Ammonia. Nitrile + 2 H2O <=> Carboxylate + Ammonia (R00540, EC 3.5.5.1). Catalysed by nitrilase: nitA (OHA_1_00443).

Other genes on the map
  nrtA_1 (OHA_1_02058): nitrate transport protein NrtA precursor [K15576]
  cmpB_2 (OHA_1_02057): bicarbonate transport system permease protein CmpB [K15577]
  cmpC (OHA_1_02056): bicarbonate transport ATP-binding protein CmpC [K15578; EC 7.3.2.4]

The pathway described above: Nitrogen metabolism - Pleomorphomonas sp. SM30
KEGG pathway pleo00910
Class: Metabolism > Energy metabolism

Modules complete in this genome
  Assimilatory nitrate reduction, nitrate => ammonia (M00531)
  Nitrogen fixation, nitrogen => ammonia (M00175)
